Tryptophan metabolism - Flagellatimonas centrodinii
KEGG pathway fce00380
Organism: Flagellatimonas centrodinii (Prokaryotes > Bacteria > other Gammaproteobacteria > Flagellatimonas)
Derived from the reference map by orthology, which does not show that the pathway is active here.
Class: Metabolism > Amino acid metabolism

Reactions
3-Hydroxyanthranilate => Cinnavalininate. 2 3-Hydroxyanthranilate + 4 Oxygen <=> Cinnavalininate + 2 Superoxide + 2 Hydrogen peroxide + 2 H+ (R02670, EC 1.11.1.21). Catalysed by catalase-peroxidase: katG (JN531_002250).
Indole-3-acetaldehyde => Indole-3-acetate. Indole-3-acetaldehyde + NAD+ + H2O <=> Indole-3-acetate + NADH + H+ (R02678, EC 1.2.1.3). Catalysed by aldehyde dehydrogenase (NAD+): JN531_004910, JN531_006230, JN531_007645, JN531_008650.
(Indol-3-yl)acetamide => Indole-3-acetate. (Indol-3-yl)acetamide + H2O <=> Indole-3-acetate + Ammonia (R03096, EC 3.5.1.4). Catalysed by amidase: JN531_000880, JN531_010445, JN531_015810.
3-Indoleacetonitrile => Indole-3-acetate. 3-Indoleacetonitrile + 2 H2O <=> Indole-3-acetate + Ammonia (R03093, EC 3.5.5.1). Catalysed by nitrilase: JN531_001995.
3-Hydroxykynurenamine => 4,8-Dihydroxyquinoline. 3-Hydroxykynurenamine + Oxygen <=> 4,8-Dihydroxyquinoline + Ammonia + Hydrogen peroxide (R04907, EC 1.4.3.4). Catalysed by monoamine oxidase: JN531_006880.
2-Oxoadipate => Glutaryl-CoA. 2-Oxoadipate + CoA + NAD+ <=> Glutaryl-CoA + CO2 + NADH + H+ (R01933, EC 1.2.1.-). Catalysed by dihydrolipoyl dehydrogenase: lpdA (JN531_015460); 2-oxoglutarate dehydrogenase E2 component (dihydrolipoamide succinyltransferase): odhB (JN531_015465).
Crotonoyl-CoA => (S)-3-Hydroxybutanoyl-CoA. (S)-3-Hydroxybutanoyl-CoA <=> Crotonoyl-CoA + H2O (R03026, EC 4.2.1.17). Catalysed by 3-hydroxyacyl-CoA dehydrogenase / enoyl-CoA hydratase / 3-hydroxybutyryl-CoA epimerase: JN531_010865; 3-hydroxyacyl-CoA dehydrogenase / enoyl-CoA hydratase / 3-hydroxybutyryl-CoA epimerase / enoyl-CoA isomerase: fadB (JN531_013340).
(S)-3-Hydroxybutanoyl-CoA => Acetoacetyl-CoA. (S)-3-Hydroxybutanoyl-CoA + NAD+ <=> Acetoacetyl-CoA + NADH + H+ (R01975, EC 1.1.1.35). Catalysed by 3-hydroxyacyl-CoA dehydrogenase / enoyl-CoA hydratase / 3-hydroxybutyryl-CoA epimerase: JN531_010865; 3-hydroxyacyl-CoA dehydrogenase / enoyl-CoA hydratase / 3-hydroxybutyryl-CoA epimerase / enoyl-CoA isomerase: fadB.
Acetoacetyl-CoA => Acetyl-CoA. 2 Acetyl-CoA <=> CoA + Acetoacetyl-CoA (R00238, EC 2.3.1.9). Catalysed by acetyl-CoA C-acetyltransferase: JN531_000820, JN531_005380, JN531_005410, JN531_006675, JN531_009895, JN531_010870, JN531_013200.
5-Hydroxykynurenamine => 4,6-Dihydroxyquinoline. 5-Hydroxykynurenamine + H2O + Oxygen <=> 4,6-Dihydroxyquinoline + Ammonia + Hydrogen peroxide + H2O (R04908, EC 1.4.3.4). Catalysed by monoamine oxidase: JN531_006880.
Serotonin => 5-Hydroxyindoleacetaldehyde. Serotonin + H2O + Oxygen <=> 5-Hydroxyindoleacetaldehyde + Ammonia + Hydrogen peroxide (R02908, EC 1.4.3.4). Catalysed by monoamine oxidase: JN531_006880.
5-Hydroxyindoleacetaldehyde => 5-Hydroxyindoleacetate. 5-Hydroxyindoleacetaldehyde + NAD+ + H2O <=> 5-Hydroxyindoleacetate + H+ + NADH (R04903, EC 1.2.1.3). Catalysed by aldehyde dehydrogenase (NAD+): JN531_004910, JN531_006230, JN531_007645, JN531_008650.
Tryptamine => Indole-3-acetaldehyde. Tryptamine + H2O + Oxygen <=> Indole-3-acetaldehyde + Ammonia + Hydrogen peroxide (R02173, EC 1.4.3.4). Catalysed by monoamine oxidase: JN531_006880.
